A KEGG organism pathway
Organism: Nocardioides seonyuensis (Prokaryotes > Bacteria > Actinomycetota > Nocardioides)
Derived from the reference map by orthology, which does not show that the pathway is active here.
Only part of this genome's gene assignments is listed here.

[Reaction sequence 1]
Step 1: Propanoyl-CoA => (S)-Methylmalonyl-CoA. ATP + Propanoyl-CoA + HCO3- <=> ADP + Orthophosphate + (S)-Methylmalonyl-CoA (R01859, EC 6.4.1.3). Catalysed by acetyl-CoA/propionyl-CoA/long-chain acyl-CoA carboxylase, biotin carboxylase, biotin carboxyl carrier protein: EXE58_07755, EXE58_12850; acetyl-CoA/propionyl-CoA carboxylase carboxyl transferase subunit: EXE58_15080; propionyl-CoA/long-chain acyl-CoA carboxylase carboxyl transferase subunit: EXE58_12945.
Step 2: (S)-Methylmalonyl-CoA => (R)-Methylmalonyl-CoA. (R)-Methylmalonyl-CoA <=> (S)-Methylmalonyl-CoA (R02765, EC 5.1.99.1). Catalysed by methylmalonyl-CoA/ethylmalonyl-CoA epimerase: mce (EXE58_14370).
Step 3: (R)-Methylmalonyl-CoA <=> Succinyl-CoA (R00833, EC 5.4.99.2). Catalysed by methylmalonyl-CoA mutase: EXE58_12640, scpA (EXE58_12645).

[Reaction sequence 2 (genes listed for only part of it)]
Step 1: Acetyl-CoA + Oxaloacetate <=> Citrate. Citrate + CoA <=> Acetyl-CoA + H2O + Oxaloacetate (R00351, EC 2.3.3.1). Catalysed by citrate synthase: EXE58_11325.
Step 2: Citrate <=> cis-Aconitate. Citrate <=> cis-Aconitate + H2O (R01325, EC 4.2.1.3). Catalysed by aconitate hydratase: EXE58_16815.
Step 3: cis-Aconitate <=> Isocitrate. Isocitrate <=> cis-Aconitate + H2O (R01900, EC 4.2.1.3). Catalysed by aconitate hydratase: EXE58_16815.
Step 4: Isocitrate => Glyoxylate. Reaction R00479.
Step 5: Acetyl-CoA + Glyoxylate => (S)-Malate. (S)-Malate + CoA <=> Acetyl-CoA + H2O + Glyoxylate (R00472, EC 2.3.3.9). Catalysed by malate synthase: aceB (EXE58_12340). Alternatively: L-Malyl-CoA <=> Acetyl-CoA + Glyoxylate (R00473, EC 4.1.3.24). Catalysed by malyl-CoA/(S)-citramalyl-CoA lyase: EXE58_09730. Then: L-Malyl-CoA + H2O <=> (S)-Malate + CoA (R10612).
Step 6: (S)-Malate <=> Oxaloacetate. (S)-Malate + NAD+ <=> Oxaloacetate + NADH + H+ (R00342, EC 1.1.1.37). Catalysed by malate dehydrogenase: EXE58_12555.

[Further reactions]
* Acetyl-CoA => Acetoacetyl-CoA. 2 Acetyl-CoA <=> CoA + Acetoacetyl-CoA (R00238, EC 2.3.1.9). Catalysed by acetyl-CoA C-acetyltransferase: EXE58_01840, EXE58_08925, EXE58_11175, EXE58_14375, EXE58_16915.
* (2S)-Ethylmalonyl-CoA <=> (2R)-Ethylmalonyl-CoA (R09979, EC 5.1.99.1). Catalysed by methylmalonyl-CoA/ethylmalonyl-CoA epimerase: mce.
* 2-Methylfumaryl-CoA => L-erythro-3-Methylmalyl-CoA. L-erythro-3-Methylmalyl-CoA <=> 2-Methylfumaryl-CoA + H2O (R05076, EC 4.2.1.148). Catalysed by 2-methylfumaryl-CoA hydratase: EXE58_13390.
* L-erythro-3-Methylmalyl-CoA => Propanoyl-CoA + Glyoxylate. Propanoyl-CoA + Glyoxylate <=> L-erythro-3-Methylmalyl-CoA (R00934, EC 4.1.3.24). Catalysed by malyl-CoA/(S)-citramalyl-CoA lyase: EXE58_09730.
* Hydrogen peroxide => Oxygen. 2 Hydrogen peroxide <=> Oxygen + 2 H2O (R00009, EC 1.11.1.6). Catalysed by catalase: EXE58_15360.
* Glycine => L-Serine. 5,10-Methylenetetrahydrofolate + Glycine + H2O <=> Tetrahydrofolate + L-Serine (R00945, EC 2.1.2.1). Catalysed by glycine hydroxymethyltransferase: EXE58_16200.
* Glycine => Ammonia. Glycine + Tetrahydrofolate + NAD+ <=> 5,10-Methylenetetrahydrofolate + Ammonia + CO2 + NADH + H+ (R01221, EC 1.4.1.27). Catalysed by glycine cleavage system P protein (glycine dehydrogenase): gcvP (EXE58_17440); dihydrolipoyl dehydrogenase: lpdA (EXE58_12810), lpdA (EXE58_15930); glycine cleavage system T protein (aminomethyltransferase): gcvT (EXE58_15945); glycine cleavage system H protein: gcvH (EXE58_17415).
* Formate <=> CO2. Formate + NAD+ <=> H+ + CO2 + NADH (R00519, EC 1.17.1.9). Catalysed by formate dehydrogenase major subunit: EXE58_05810, EXE58_05815.
* 2-Oxoglutarate + Glyoxylate => 2-Hydroxy-3-oxoadipate. 2-Hydroxy-3-oxoadipate + CO2 <=> 2-Oxoglutarate + Glyoxylate (R00474, EC 2.2.1.5). Catalysed by multifunctional 2-oxoglutarate metabolism enzyme: EXE58_14130.
* L-Glutamate => L-Glutamine. ATP + L-Glutamate + Ammonia <=> ADP + Orthophosphate + L-Glutamine (R00253, EC 6.3.1.2). Catalysed by glutamine synthetase: glnA (EXE58_15875).
* D-Glycerate => 2-Phospho-D-glycerate. D-Glycerate + ATP <=> 2-Phospho-D-glycerate + ADP (R08572, EC 2.7.1.165). Catalysed by glycerate 2-kinase: EXE58_00565, EXE58_11890.
* Acetate => Acetyl-CoA. ATP + Acetate + CoA <=> AMP + Diphosphate + Acetyl-CoA (R00235, EC 6.2.1.1). Catalysed by acetyl-CoA synthetase: acs (EXE58_06500), EXE58_10935, EXE58_14715.

Name of this pathway: Glyoxylate and dicarboxylate metabolism - Nocardioides seonyuensis
KEGG pathway nsn00630
Class: Metabolism > Carbohydrate metabolism

[Modules complete in this genome]
* Propanoyl-CoA metabolism, propanoyl-CoA => succinyl-CoA (M00741)
* Glycine cleavage system (M00621)
